One subsystem of EMBL GEMs Natribacillus halophilus DSM 21771, a genome-scale metabolic model of Natribacillus halophilus DSM 21771: 66 reactions and 62 genes.
The model file names no subsystems; reactions are grouped by the subsystem or pathway that their identifiers have in BiGG, VMH, KEGG or MetaCyc, so a group may be only a fragment of its pathway.

1. S-Propane-1,2-diol facilitated transport
   (S)-Propane-1,2-diol [extracellular space] ⇌ (S)-Propane-1,2-diol [cytosol]

2. Lacaldehyde reductase (S-propane-1,2-diol forming), EC 1.1.1.77
   H+ + L-Lactaldehyde + NADH ⇌ (S)-Propane-1,2-diol + NAD+  (cytosol)
   Genes: WP_090397448.1 or WP_090399887.1

3. 2-dehydro-D-gluconate reductase (NADH)
   H+ + NADH + 2-Dehydro-D-gluconate → D-Gluconate + NAD+  (cytosol)
   Genes: WP_090396666.1

4. 5-dehydro-D-gluconate reductase, EC 1.1.1.69
   5-Dehydro-D-gluconate + H+ + NADPH ⇌ D-Gluconate + NADP+  (cytosol)
   Genes: WP_090397429.1 or WP_090400112.1

5. 2-dehydro-D-gluconate reductase (NADPH), EC 1.1.1.215
   H+ + NADPH + 2-Dehydro-D-gluconate → D-Gluconate + NADP+  (cytosol)
   Genes: WP_090396666.1

6. N-Acetylneuraminate lyase, EC 4.1.3.3
   N-Acetylneuraminate → N-Acetyl-D-mannosamine + Pyruvate  (cytosol)
   Genes: WP_090399228.1

7. N-acetyl-D-mannosamine kinase, EC 2.7.1.60
   N-Acetyl-D-mannosamine + ATP → N-Acetyl-D-mannosamine 6-phosphate + ADP + H+  (cytosol)
   Genes: WP_090396101.1

8. N-acetylmannosamine 6-phosphate epimerase, EC 5.1.3.9
   N-Acetyl-D-mannosamine 6-phosphate ⇌ N-Acetyl-D-glucosamine 6-phosphate  (cytosol)
   Genes: WP_090399229.1

9. N-acetylglucosamine-6-phosphate deacetylase, EC 3.5.1.25
   N-Acetyl-D-glucosamine 6-phosphate + H2O → Acetate + D-Glucosamine 6-phosphate  (cytosol)
   Genes: WP_090399862.1

10. Glucosamine-6-phosphate deaminase, EC 3.5.99.6
   D-Glucosamine 6-phosphate + H2O → D-Fructose 6-phosphate + Ammonium  (cytosol)
   Genes: WP_090399864.1

11. Mannitol-1-phosphate 5-dehydrogenase, EC 1.1.1.17
   D-Mannitol 1-phosphate + NAD+ ⇌ D-Fructose 6-phosphate + H+ + NADH  (cytosol)
   Genes: WP_090398710.1

12. Mannose-6-phosphate isomerase, EC 5.3.1.8
   D-Mannose 6-phosphate ⇌ D-Fructose 6-phosphate  (cytosol)
   Genes: WP_090396001.1

13. Methylisocitrate lyase, EC 4.1.3.30
   Methylisocitrate ⇌ Pyruvate + Succinate  (cytosol)
   Genes: WP_090396035.1 or WP_090399007.1

14. 3-oxoacid CoA-transferase (Succinyl-CoA: 3-methylbutanoate)
   Succinyl-CoA + 3-Methylbutanoic acid ⇌ Succinate + Isovaleryl-CoA  (cytosol)
   Genes: WP_090397908.1

15. 4-methyl-2-oxopentaoate dehydrogenase (ferredoxin)
   4-Methyl-2-oxopentanoate + CoA + Ferredoxin (oxidized form 4:2) ⇌ CO2 + H+ + Isovaleryl-CoA + Ferredoxin (reduced form 4:2)  (cytosol)

16. 3-methyl-2-oxopentanoate dehydrogenase (ferredoxin)
   (S)-3-Methyl-2-oxopentanoate + CoA + Ferredoxin (oxidized form 4:2) ⇌ CO2 + H+ + 2-Methylbutanoyl-CoA + Ferredoxin (reduced form 4:2)  (cytosol)

17. Alcohol dehydrogenase (methanol), EC 1.1.1.244
   Methanol + NAD+ ⇌ Formaldehyde + H+ + NADH  (cytosol)
   Genes: WP_090397448.1 or WP_090398210.1

18. Alcohol dehydrogenase (butanol), EC 1.1.1, 1.1.1.-
   NAD+ + Butanol ⇌ Butanal + H+ + NADH  (cytosol)
   Genes: WP_090397448.1

19. Aldehyde dehydrogenase (butanal, NAD)
   Butanal + H2O + NAD+ → Butyrate (n-C4:0) + 2 H+ + NADH  (cytosol)
   Genes: WP_090395893.1 or WP_090397638.1

20. Aldehyde dehydrogenase (propanal, NADP)
   H2O + NADP+ + Propanal → 2 H+ + NADPH + Propionate (n-C3:0)  (cytosol)
   Genes: WP_090396027.1

21. Propionate kinase, EC 2.7.2.15
   ADP + Propanoyl phosphate ⇌ ATP + Propionate (n-C3:0)  (cytosol)

22. Allantoate amidohydrolase, EC 3.5.3.9
   Allantoate + 2 H+ + 2 H2O → CO2 + 2 Ammonium + (-)-Ureidoglycolate  (cytosol)
   Genes: WP_090395898.1 or WP_090397018.1

23. L-fucose isomerase, EC 5.3.1.3
   D Arabinose ⇌ D-Ribulose  (cytosol)
   Genes: WP_090398934.1

24. Arginine deiminase, EC 3.5.3.6
   L-Arginine + H2O → L-Citrulline + Ammonium  (cytosol)
   Genes: WP_090395545.1

25. 2-dehydro-3-deoxygluconokinase, EC 2.7.1.45
   2-Dehydro-3-deoxy-D-gluconate + ATP → 2-Dehydro-3-deoxy-D-gluconate 6-phosphate + ADP + H+  (cytosol)
   Genes: WP_090400008.1

26. Deoxyribokinase, EC 2.7.1.15
   ATP + Deoxyribose → 2-Deoxy-D-ribose 5-phosphate + ADP + H+  (cytosol)
   Genes: WP_090396372.1

27. Deoxyribose-phosphate aldolase, EC 4.1.2.4
   2-Deoxy-D-ribose 5-phosphate → Acetaldehyde + Glyceraldehyde 3-phosphate  (cytosol)
   Genes: WP_090397989.1

28. Aldehyde dehydrogenase (acetaldehyde, NAD), EC 1.2.1.5
   Acetaldehyde + H2O + NAD+ → Acetate + 2 H+ + NADH  (cytosol)
   Genes: WP_090395893.1 or WP_090396027.1 or WP_090397638.1 or WP_090399428.1

29. Aldehyde dehydrogenase (acetaldehyde, NADP), EC 1.2.1.5
   Acetaldehyde + H2O + NADP+ → Acetate + 2 H+ + NADPH  (cytosol)
   Genes: WP_090396027.1

30. Tagatose-bisphosphate aldolase, EC 4.1.2.40
   D-Tagatose 1,6-biphosphate ⇌ Dihydroxyacetone phosphate + Glyceraldehyde 3-phosphate  (cytosol)
   Genes: WP_090397779.1

31. Phosphopentomutase 2 (deoxyribose), EC 5.4.2.7
   2-Deoxy-D-ribose 1-phosphate ⇌ 2-Deoxy-D-ribose 5-phosphate  (cytosol)
   Genes: WP_090395699.1

32. Beta-fructofuranosidase, EC 3.2.1.26
   H2O + Sucrose 6-phosphate → D-Fructose + D-Glucose 6-phosphate  (cytosol)

33. Hexokinase (D-fructose:ATP), EC 2.7.1.4
   ATP + D-Fructose → ADP + D-Fructose 6-phosphate + H+  (cytosol)

34. Phosphoglucomutase, EC 5.4.2.5
   D-Glucose 1-phosphate ⇌ D-Glucose 6-phosphate  (cytosol)
   Genes: WP_090399874.1 or WP_090399914.1

35. Formyl-CoA Transferase, EC 2.8.3.16
   Formyl-CoA + Oxalate ⇌ Formate + Oxalyl-CoA  (cytosol)
   Genes: WP_090399598.1

36. Fructose-1-phosphate kinase, EC 2.7.1.56
   ATP + D-Fructose 1-phosphate → ADP + D-Fructose 1,6-bisphosphate + H+  (cytosol)
   Genes: WP_090399998.1

37. Galactitol-1-phosphate dehydrogenase, EC 1.1.1.251, 1.1.1.
   Galactitol 1-phosphate + NAD+ ⇌ H+ + NADH + D-Tagatose 6-phosphate  (cytosol)

38. Phosphofructokinase, EC 2.7.1.56
   ATP + D-Tagatose 6-phosphate → ADP + H+ + D-Tagatose 1,6-biphosphate  (cytosol)
   Genes: WP_090397777.1 or WP_090397927.1

39. 3-hydroxyadipyl-CoA dehydrogenase (NAD+), EC 1.1.1.35
   (3S)-3-Hydroxyadipyl-CoA + NAD+ ⇌ H+ + NADH + 3-Oxoadipyl-CoA  (cytosol)

40. 4-hydroxy-2-oxopentanoate aldolase, EC 4.1.3.39
   4-Hydroxy-2-oxopentanoate → Acetaldehyde + Pyruvate  (cytosol)

41. Hydroxypyruvate isomerase, EC 5.3.1.22
   Hydroxypyruvate ⇌ 2-Hydroxy-3-oxopropanoate  (cytosol)

42. Tartronate semialdehyde reductase, EC 1.1.1.60
   2-Hydroxy-3-oxopropanoate + H+ + NADH ⇌ (R)-Glycerate + NAD+  (cytosol)
   Genes: WP_090398595.1 or WP_090399885.1

43. Hydroxypyruvate reductase (NADH), EC 1.1.1.81
   H+ + Hydroxypyruvate + NADH → (R)-Glycerate + NAD+  (cytosol)
   Genes: WP_090396666.1 or WP_090397518.1

44. Hydroxypyruvate reductase (NADPH), EC 1.1.1.81
   H+ + Hydroxypyruvate + NADPH → (R)-Glycerate + NADP+  (cytosol)
   Genes: WP_090396666.1

45. Ketoinositol reductase
   Myo-Inositol + NADP+ ⇌ H+ + NADPH + 2-Inosose  (cytosol)
   Genes: WP_090396680.1

46. Lactaldehyde dehydrogenase, EC 1.2.1.22
   H2O + L-Lactaldehyde + NAD+ → 2 H+ + L-Lactate + NADH  (cytosol)
   Genes: WP_090395893.1 or WP_090396027.1 or WP_090397638.1

47. Malate decarboxylating oxidoreductase (decarboxylating), EC 1.1.1.83
   D-Malate + NAD+ → CO2 + NADH + Pyruvate  (cytosol)
   Genes: WP_090397437.1

48. 2-methylcitrate synthase, EC 2.3.3.5
   H2O + Oxaloacetate + Propanoyl-CoA → 2-Methylcitrate + CoA + H+  (cytosol)
   Genes: WP_090399005.1

49. 2-methylcitrate dehydratase, EC 4.2.1.79
   2-Methylcitrate → Cis-2-Methylaconitate + H2O  (cytosol)
   Genes: WP_090399006.1

50. 2-methylisocitrate dehydratase, EC 4.2.1.99
   Cis-2-Methylaconitate + H2O ⇌ Methylisocitrate  (cytosol)
   Genes: WP_090395940.1

51. Phosphoglycolate phosphatase, EC 3.1.3.18
   2-Phosphoglycolate + H2O → Glycolate + Phosphate  (cytosol)
   Genes: WP_090396099.1 or WP_090398401.1 or WP_090399244.1 or WP_090399920.1

52. Phosphomannomutase, EC 5.4.2.8
   D-Mannose 1-phosphate ⇌ D-Mannose 6-phosphate  (cytosol)
   Genes: WP_090398259.1

53. Mannose 6-phosphate phosphatase
   H2O + D-Mannose 6-phosphate → D-Mannose + Phosphate  (cytosol)
   Genes: WP_090399171.1 or WP_090399576.1

54. Hexokinase (D-mannose:ATP), EC 2.7.1.7
   ATP + D-Mannose → ADP + H+ + D-Mannose 6-phosphate  (cytosol)

55. Phosphopentomutase, EC 5.4.2, 5.4.2.2, 5.4.2.7
   Alpha-D-Ribose 1-phosphate ⇌ Alpha-D-Ribose 5-phosphate  (cytosol)
   Genes: WP_090395699.1 or WP_090397827.1

56. Ribose 5-phosphate phosphatase
   H2O + Alpha-D-Ribose 5-phosphate → Phosphate + D-Ribose  (cytosol)
   Genes: WP_090399171.1

57. Ribokinase, EC 2.7.1.15
   ATP + D-Ribose → ADP + H+ + Alpha-D-Ribose 5-phosphate  (cytosol)
   Genes: WP_090396372.1

58. Phosphate acetyltransferase, EC 2.3.1.8
   Phosphate + Propanoyl-CoA → CoA + Propanoyl phosphate  (cytosol)
   Genes: WP_090397845.1

59. Trehalose-6-phosphate hydrolase, EC 3.2.1.93
   H2O + Alpha,alpha'-Trehalose 6-phosphate → D-Glucose 6-phosphate + D-Glucose  (cytosol)
   Genes: WP_090397673.1

60. UDPglucose 4-epimerase, EC 5.1.3.2
   UDPglucose ⇌ UDPgalactose  (cytosol)
   Genes: WP_090396002.1 or WP_090396005.1 or WP_090398439.1 or WP_090399018.1 or WP_090400264.1

61. L-xylulokinase, EC 2.7.1.53
   ATP + L-Xylulose → ADP + H+ + L-Xylulose 5-phosphate  (cytosol)

62. L-xylulose 5-phosphate 3-epimerase, EC 5.1.3.22
   L-Xylulose 5-phosphate → L-Ribulose 5-phosphate  (cytosol)
   Genes: WP_090397020.1

63. L-ribulose-phosphate 4-epimerase, EC 5.1.3.4
   L-Ribulose 5-phosphate ⇌ D-Xylulose 5-phosphate  (cytosol)
   Genes: WP_090400093.1

64. Glycerol-3-phosphatase, EC 3.1.3.21
   Glycerol 3-phosphate + H2O → Glycerol + Phosphate  (cytosol)
   Genes: WP_090399171.1

65. Glycerol dehydrogenase, EC 1.1.1.6
   Glycerol + NAD+ → Dihydroxyacetone + H+ + NADH  (cytosol)
   Genes: WP_090399154.1

66. Glycerol kinase, EC 2.7.1.30
   ATP + Glycerol → ADP + Glycerol 3-phosphate + H+  (cytosol)
   Genes: WP_090399750.1

Genes: WP_090396666.1, WP_090397429.1, WP_090400112.1, WP_090399228.1, WP_090399862.1, WP_090397448.1, WP_090398210.1, WP_090395893.1, WP_090396027.1, WP_090397638.1, WP_090399428.1, WP_090395898.1, WP_090397018.1, WP_090399229.1, WP_090396101.1, WP_090398934.1, WP_090395545.1, WP_090400008.1, WP_090396372.1, WP_090397989.1, WP_090399598.1, WP_090399998.1, WP_090399171.1, WP_090399864.1, WP_090399154.1, WP_090399750.1, WP_090397518.1, WP_090396680.1, WP_090399887.1, WP_090398710.1, WP_090397437.1, WP_090396001.1, WP_090399006.1, WP_090396035.1, WP_090399007.1, WP_090399005.1, WP_090395940.1, WP_090399576.1, WP_090397908.1, WP_090397777.1, WP_090397927.1, WP_090396099.1, WP_090398401.1, WP_090399244.1, WP_090399920.1, WP_090399874.1, WP_090399914.1, WP_090398259.1, WP_090395699.1, WP_090397827.1, WP_090397845.1, WP_090400093.1, WP_090397779.1, WP_090397673.1, WP_090398595.1, WP_090399885.1, WP_090396002.1, WP_090396005.1, WP_090398439.1, WP_090399018.1, WP_090400264.1, WP_090397020.1

Subsystem: Alternate Carbon Metabolism